# RNA biosynthesis > transcriptional regulation > transcription factor (BZR)

Organism: Musa acuminata
Source: MapMan bin assignment (PLAZA 5.0)

Genes assigned to this bin (13):
Ma01_g10710, Ma02_g06550, Ma02_g08530, Ma02_g17340, Ma03_g31200, Ma04_g37560, Ma04_g38170, Ma07_g13090, Ma07_g27530, Ma08_g28340, Ma08_g31560, Ma09_g05500, Ma10_g27740

Identifier: 15.5.37
Parent bin: RNA biosynthesis > transcriptional regulation
